A KEGG organism pathway
Organism: Scytonema sp. HK-05 (Prokaryotes > Bacteria > Cyanobacteriota > Scytonema)
The steps and any description are KEGG's general ones. This genome's genes are matched to them by orthology.

[Reactions]
- D-Glucose 1-phosphate => dTDP-glucose. dTTP + D-Glucose 1-phosphate <=> Diphosphate + dTDP-glucose (R02328, EC 2.7.7.24). Catalysed by glucose-1-phosphate thymidylyltransferase: rfbA (SAMD_59950).
- dTDP-glucose => dTDP-4-oxo-6-deoxy-D-glucose. dTDP-glucose <=> dTDP-4-oxo-6-deoxy-D-glucose + H2O (R06513, EC 4.2.1.46). Catalysed by dTDP-glucose 4,6-dehydratase: SAMD_59940.

This pathway is Acarbose and validamycin biosynthesis - Scytonema sp. HK-05.
KEGG pathway scyt00525
Class: Metabolism > Biosynthesis of other secondary metabolites
